# Pyrimidine metabolism - Lucilia cuprina (Australian sheep blowfly)
KEGG pathway lcq00240
Organism: Lucilia cuprina (Australian sheep blowfly) (Eukaryotes > Animals > Insects > Diptera)
Projected from a reference pathway through KEGG orthologs, so not all of it need apply to this organism.
Class: Metabolism > Nucleotide metabolism

Pyrimidine degradation, uracil => beta-alanine, thymine => 3-aminoisobutanoate (module M00046, complete in this genome):
(1) Uracil <=> 5,6-Dihydrouracil. 5,6-Dihydrouracil + NADP+ <=> Uracil + NADPH + H+ (R00978, EC 1.3.1.2). Catalysed by dihydropyrimidine dehydrogenase (NADP+): su(r) (111674770).
(2) 5,6-Dihydrouracil <=> 3-Ureidopropionate. 5,6-Dihydrouracil + H2O <=> 3-Ureidopropionate (R02269, EC 3.5.2.2). Catalysed by dihydropyrimidinase: 111682893, 111682894.
(3) 3-Ureidopropionate => beta-Alanine. 3-Ureidopropionate + H2O <=> beta-Alanine + CO2 + Ammonia (R00905, EC 3.5.1.6). Catalysed by beta-ureidopropionase: 111680819.
(4) New starting compound: Thymine <=> (R)-5,6-Dihydrothymine. (R)-5,6-Dihydrothymine + NADP+ <=> Thymine + NADPH + H+ (R01415, EC 1.3.1.2). Catalysed by dihydropyrimidine dehydrogenase (NADP+): su(r).
(5) (R)-5,6-Dihydrothymine <=> (R)-3-Ureidoisobutyrate. (R)-5,6-Dihydrothymine + H2O <=> (R)-3-Ureidoisobutyrate (R03055, EC 3.5.2.2). Catalysed by dihydropyrimidinase: 111682893, 111682894.
(6) (R)-3-Ureidoisobutyrate => (R)-3-Amino-2-methylpropanoate. (R)-3-Ureidoisobutyrate + H2O <=> (R)-3-Amino-2-methylpropanoate + CO2 + Ammonia (R04666, EC 3.5.1.6). Catalysed by beta-ureidopropionase: 111680819.

Pyrimidine deoxyribonucleotide biosynthesis, UDP => dTTP (module M00938, complete in this genome):
(1) UDP => dUDP. dUDP + Thioredoxin disulfide + H2O <=> Thioredoxin + UDP (R02018, EC 1.17.4.1). Catalysed by ribonucleoside-diphosphate reductase subunit M1: RnrL (111680954); ribonucleoside-diphosphate reductase subunit M2: RnrS (111678172).
(2) dUDP <=> dUTP. ATP + dUDP <=> ADP + dUTP (R02331, EC 2.7.4.6). Catalysed by nucleoside-diphosphate kinase: 111679863, awd (111688407), nmdyn-D7 (111678042), nmdyn-D6 (111680356).
(3) dUTP => dUMP. dUTP + H2O <=> dUMP + Diphosphate (R02100, EC 3.6.1.23). Catalysed by dUTP diphosphatase: dUTPase (111679000).
(4) dUMP => dTMP. dUMP + 5,10-Methylenetetrahydrofolate <=> Dihydrofolate + dTMP (R02101, EC 2.1.1.45). Catalysed by thymidylate synthase: 111684499.
(5) dTMP => dTDP. ATP + dTMP <=> ADP + dTDP (R02094, EC 2.7.4.9). Catalysed by dTMP kinase: 111683084.
(6) dTDP <=> dTTP. ATP + dTDP <=> ADP + dTTP (R02093, EC 2.7.4.6). Catalysed by nucleoside-diphosphate kinase: 111679863, awd, nmdyn-D7, nmdyn-D6.

Pyrimidine ribonucleotide biosynthesis, UMP => UDP/UTP,CDP/CTP (module M00052, complete in this genome):
(1) UMP <=> UDP. ATP + UMP <=> ADP + UDP (R00158, EC 2.7.4.14). Catalysed by UMP-CMP kinase: Dak1 (111677696).
(2) UDP <=> UTP. ATP + UDP <=> ADP + UTP (R00156, EC 2.7.4.6). Catalysed by nucleoside-diphosphate kinase: 111679863, awd, nmdyn-D7, nmdyn-D6.
(3) UTP => CTP. ATP + UTP + Ammonia <=> ADP + Orthophosphate + CTP (R00571, EC 6.3.4.2). Catalysed by CTP synthase: Ctps (111683634). Alternatively: ATP + UTP + L-Glutamine + H2O <=> ADP + Orthophosphate + CTP + L-Glutamate (R00573, EC 6.3.4.2). Catalysed by CTP synthase: Ctps.
(4) CTP <=> CDP. ATP + CDP <=> ADP + CTP (R00570, EC 2.7.4.6). Catalysed by nucleoside-diphosphate kinase: 111679863, awd, nmdyn-D7, nmdyn-D6.

Deoxyribonucleotide biosynthesis, ADP/GDP/CDP/UDP => dATP/dGTP/dCTP/dUTP (module M00053, complete in this genome):
(1) ADP => dADP. dADP + Thioredoxin disulfide + H2O <=> Thioredoxin + ADP (R02017, EC 1.17.4.1). Catalysed by ribonucleoside-diphosphate reductase subunit M1: RnrL; ribonucleoside-diphosphate reductase subunit M2: RnrS.
(2) dADP => dATP. ATP + dADP <=> ADP + dATP (R01137, EC 2.7.4.6). Catalysed by nucleoside-diphosphate kinase: 111679863, awd, nmdyn-D7, nmdyn-D6.
(3) New starting compound: GDP => dGDP. dGDP + Thioredoxin disulfide + H2O <=> GDP + Thioredoxin (R02019, EC 1.17.4.1). Catalysed by ribonucleoside-diphosphate reductase subunit M1: RnrL; ribonucleoside-diphosphate reductase subunit M2: RnrS.
(4) dGDP => dGTP. ATP + dGDP <=> ADP + dGTP (R01857, EC 2.7.4.6). Catalysed by nucleoside-diphosphate kinase: 111679863, awd, nmdyn-D7, nmdyn-D6.
(5) New starting compound: CDP => dCDP. dCDP + Thioredoxin disulfide + H2O <=> Thioredoxin + CDP (R02024, EC 1.17.4.1). Catalysed by ribonucleoside-diphosphate reductase subunit M1: RnrL; ribonucleoside-diphosphate reductase subunit M2: RnrS.
(6) dCDP <=> dCTP. ATP + dCDP <=> ADP + dCTP (R02326, EC 2.7.4.6). Catalysed by nucleoside-diphosphate kinase: 111679863, awd, nmdyn-D7, nmdyn-D6.
(7) New starting compound: UDP => dUDP. Reaction R02018 (RnrL, RnrS), as in step 1 of module M00938.
(8) dUDP <=> dUTP. Reaction R02331 (111679863, awd, nmdyn-D7, nmdyn-D6), as in step 2 of module M00938.

De novo pyrimidine biosynthesis, glutamine (+ PRPP) => UMP (module M00051, partly present):
(1) L-Glutamine => Carbamoyl phosphate. 2 ATP + L-Glutamine + HCO3- + H2O <=> 2 ADP + Orthophosphate + L-Glutamate + Carbamoyl phosphate (R00575, EC 6.3.5.5). Catalysed by carbamoyl-phosphate synthase / aspartate carbamoyltransferase / dihydroorotase: rudimentary (111674829).
(2) Carbamoyl phosphate => N-Carbamoyl-L-aspartate. Carbamoyl phosphate + L-Aspartate <=> Orthophosphate + N-Carbamoyl-L-aspartate (R01397, EC 2.1.3.2). Catalysed by carbamoyl-phosphate synthase / aspartate carbamoyltransferase / dihydroorotase: rudimentary.
(3) N-Carbamoyl-L-aspartate <=> (S)-Dihydroorotate. (S)-Dihydroorotate + H2O <=> N-Carbamoyl-L-aspartate (R01993, EC 3.5.2.3). Catalysed by carbamoyl-phosphate synthase / aspartate carbamoyltransferase / dihydroorotase: rudimentary.
(4) (S)-Dihydroorotate <=> Orotate. (S)-Dihydroorotate + Quinone <=> Orotate + Hydroquinone (R01868, EC 1.3.5.2). Catalysed by dihydroorotate dehydrogenase: Dhod (111688306).
(5) Orotate + 5-Phospho-alpha-D-ribose 1-diphosphate <=> Orotidine 5'-phosphate. Orotidine 5'-phosphate + Diphosphate <=> Orotate + 5-Phospho-alpha-D-ribose 1-diphosphate (R01870, EC 2.4.2.10). Catalysed by uridine monophosphate synthetase: r-l (111687601).
(6) Orotidine 5'-phosphate => UMP. Orotidine 5'-phosphate <=> UMP + CO2 (R00965, EC 4.1.1.23). Catalysed by uridine monophosphate synthetase: r-l.

Further reactions:
UMP => Uridine. UMP + H2O <=> Uridine + Orthophosphate (R00963, EC 3.1.3.5). Catalysed by 5'-nucleotidase: Nt5b (111681370), 111676944; 5'-nucleotidase: 111678451.
Uridine => UMP. ATP + Uridine <=> ADP + UMP (R00964, EC 2.7.1.48). Catalysed by uridine kinase: Uck (111690218), l(2)k01209 (111675934).
Uracil <=> Pseudouridine 5'-phosphate. Uracil + D-Ribose 5-phosphate <=> Pseudouridine 5'-phosphate + H2O (R01055, EC 4.2.1.70). Catalysed by pseudouridylate synthase / pseudouridine kinase: 111682985.
Uridine => UMP. UTP + Uridine <=> UDP + UMP (R00967). Catalysed by uridine kinase: Uck, l(2)k01209.
Uridine => UMP. GTP + Uridine <=> GDP + UMP (R00968, EC 2.7.1.48). Catalysed by uridine kinase: Uck, l(2)k01209.
Uridine => UMP. ITP + Uridine <=> IDP + UMP (R00970). Catalysed by uridine kinase: Uck, l(2)k01209.
Uridine <=> Uracil. Uridine + Orthophosphate <=> Uracil + alpha-D-Ribose 1-phosphate (R01876, EC 2.4.2.3). Catalysed by uridine phosphorylase: 111686057, 111686186.
Uridine => UMP. dGTP + Uridine <=> dGDP + UMP (R01880). Catalysed by uridine kinase: Uck, l(2)k01209.
Uridine => UMP. dTTP + Uridine <=> dTDP + UMP (R02097). Catalysed by uridine kinase: Uck, l(2)k01209.
Uridine => UMP. dCTP + Uridine <=> dCDP + UMP (R02327). Catalysed by uridine kinase: Uck, l(2)k01209.
Uridine => UMP. dUTP + Uridine <=> dUDP + UMP (R02332). Catalysed by uridine kinase: Uck, l(2)k01209.
UDP => UMP. UDP + H2O <=> UMP + Orthophosphate (R00155, EC 3.6.1.6). Catalysed by ectonucleoside triphosphate diphosphohydrolase 5/6: NTPase (111682722); soluble calcium-activated nucleotidase 1: 111678516.
dUMP => dUDP. ATP + dUMP <=> ADP + dUDP (R02098, EC 2.7.4.9). Catalysed by dTMP kinase: 111683084.
dUMP => Deoxyuridine. dUMP + H2O <=> Deoxyuridine + Orthophosphate (R02102, EC 3.1.3.5, 3.1.3.89). Catalysed by 5'-nucleotidase: Nt5b, 111676944; 5'-deoxynucleotidase: 111689403; 5'-nucleotidase: 111678451.
Deoxyuridine => dUMP. ATP + Deoxyuridine <=> ADP + dUMP (R02099, EC 2.7.1.145). Catalysed by deoxynucleoside kinase: 111680959.
Deoxyuridine <=> Uracil. Deoxyuridine + Orthophosphate <=> Uracil + 2-Deoxy-D-ribose 1-phosphate (R02484, EC 2.4.2.3). Catalysed by uridine phosphorylase: 111686057, 111686186.
dTMP => Thymidine. dTMP + H2O <=> Thymidine + Orthophosphate (R01569, EC 3.1.3.5, 3.1.3.89). Catalysed by 5'-nucleotidase: Nt5b, 111676944; 5'-deoxynucleotidase: 111689403; 5'-nucleotidase: 111678451.
Thymidine => dTMP. ATP + Thymidine <=> ADP + dTMP (R01567, EC 2.7.1.145). Catalysed by deoxynucleoside kinase: 111680959.
Cytidine => CMP. ATP + Cytidine <=> ADP + CMP (R00513, EC 2.7.1.48). Catalysed by uridine kinase: Uck, l(2)k01209.
CMP => Cytidine. CMP + H2O <=> Cytidine + Orthophosphate (R00511, EC 3.1.3.5, 3.1.3.91). Catalysed by 5'-nucleotidase: Nt5b, 111676944; 5'-nucleotidase: 111678451; 7-methylguanosine nucleotidase: cN-IIIB (111686668).
Cytidine => CMP. UTP + Cytidine <=> UDP + CMP (R00516). Catalysed by uridine kinase: Uck, l(2)k01209.
CMP <=> CDP. ATP + CMP <=> ADP + CDP (R00512, EC 2.7.4.14). Catalysed by UMP-CMP kinase: Dak1.
dCMP => dUMP. dCMP + H2O <=> dUMP + Ammonia (R01663, EC 3.5.4.12). Catalysed by dCMP deaminase: 111681193, 111681223, 111681224.
dCMP => Deoxycytidine. dCMP + H2O <=> Deoxycytidine + Orthophosphate (R01664, EC 3.1.3.5, 3.1.3.89). Catalysed by 5'-nucleotidase: Nt5b, 111676944; 5'-deoxynucleotidase: 111689403; 5'-nucleotidase: 111678451.
Deoxycytidine => dCMP. ATP + Deoxycytidine <=> ADP + dCMP (R01666, EC 2.7.1.145). Catalysed by deoxynucleoside kinase: 111680959.
dCMP <=> dCDP. ATP + dCMP <=> ADP + dCDP (R01665, EC 2.7.4.14). Catalysed by UMP-CMP kinase: Dak1.
2'-Deoxy-5-hydroxymethylcytidine-5'-diphosphate => 2'-Deoxy-5-hydroxymethylcytidine-5'-triphosphate. 2'-Deoxy-5-hydroxymethylcytidine-5'-diphosphate + ATP <=> 2'-Deoxy-5-hydroxymethylcytidine-5'-triphosphate + ADP (R00139, EC 2.7.4.6). Catalysed by nucleoside-diphosphate kinase: 111679863, awd, nmdyn-D7, nmdyn-D6.
Deoxycytidine => Deoxyuridine. Deoxycytidine + H2O <=> Deoxyuridine + Ammonia (R02485, EC 3.5.4.5). Catalysed by cytidine deaminase: 111688879, 111674550.
Cytidine => CMP. GTP + Cytidine <=> GDP + CMP (R00517, EC 2.7.1.48). Catalysed by uridine kinase: Uck, l(2)k01209.
Cytidine => CMP. dATP + Cytidine <=> dADP + CMP (R01548). Catalysed by uridine kinase: Uck, l(2)k01209.
Cytidine => Uridine. Cytidine + H2O <=> Uridine + Ammonia (R01878, EC 3.5.4.5). Catalysed by cytidine deaminase: 111688879, 111674550.
Cytidine => CMP. dGTP + Cytidine <=> dGDP + CMP (R02091). Catalysed by uridine kinase: Uck, l(2)k01209.
Cytidine => CMP. dCTP + Cytidine <=> dCDP + CMP (R02371). Catalysed by uridine kinase: Uck, l(2)k01209.
Cytidine => CMP. dUTP + Cytidine <=> dUDP + CMP (R02372). Catalysed by uridine kinase: Uck, l(2)k01209.
P1,P4-Bis(5'-uridyl) tetraphosphate => UTP. P1,P4-Bis(5'-uridyl) tetraphosphate + H2O <=> UTP + UMP (R00969, EC 3.6.1.17). Catalysed by bis(5'-nucleosidyl)-tetraphosphatase: Apf (111688415).
Pseudouridine => Pseudouridine 5'-phosphate. ATP + Pseudouridine <=> ADP + Pseudouridine 5'-phosphate (R03315, EC 2.7.1.83). Catalysed by pseudouridylate synthase / pseudouridine kinase: 111682985.

Compounds on the reference map, across all species:
UDP; DNA; RNA; CMP; CTP; L-Glutamine; UTP; Urea; beta-Alanine; UMP; Uracil; CDP; 5-Phospho-alpha-D-ribose 1-diphosphate; Carbamoyl phosphate; Thymine; Thymidine; 3-Oxopropanoate; dCMP; Orotate; Uridine; (S)-Dihydroorotate; dTDP; dTMP; dUMP; Cytosine; Malonate; 5,6-Dihydrouracil; N-Carbamoyl-L-aspartate; dCTP; dTTP; dUTP; Cytidine; Deoxyuridine; 2-Deoxy-D-ribose 1-phosphate; dCDP; Barbiturate; Deoxycytidine; 3',5'-Cyclic CMP; 3-Hydroxypropanoate; Orotidine 5'-phosphate; Pseudouridine 5'-phosphate; (R)-3-Amino-2-methylpropanoate; dUDP; 3'-UMP; Carbamate; Pseudouridine; Methylmalonate; 2',3'-Cyclic CMP; 2',3'-Cyclic UMP; 5-Methylcytosine; 3-Ureidopropionate; 5-Hydroxymethyldeoxycytidylate; 5-Methylbarbiturate; 3'-CMP; P1,P4-Bis(5'-uridyl) tetraphosphate; 2'-Deoxy-5-hydroxymethylcytidine-5'-diphosphate; 2'-Deoxy-5-hydroxymethylcytidine-5'-triphosphate; 3-Oxo-3-ureidopropanoate; (Z)-3-Ureidoacrylate peracid; (Z)-3-Peroxyaminoacrylate; Aminoacrylate; Ureidoacrylate; 3-Oxo-3-ureidoisobutyrate; (R)-5,6-Dihydrothymine; (R)-3-Ureidoisobutyrate; 3',5'-Cyclic UMP

Modules complete in this genome:
Pyrimidine degradation, uracil => beta-alanine, thymine => 3-aminoisobutanoate (M00046)
Pyrimidine ribonucleotide biosynthesis, UMP => UDP/UTP,CDP/CTP (M00052)
Deoxyribonucleotide biosynthesis, ADP/GDP/CDP/UDP => dATP/dGTP/dCTP/dUTP (M00053)
Pyrimidine deoxyribonucleotide biosynthesis, UDP => dTTP (M00938)

Related pathways:
Pentose phosphate pathway; Arginine biosynthesis; Alanine, aspartate and glutamate metabolism; Valine, leucine and isoleucine degradation; beta-Alanine metabolism
